# Glyoxylate and dicarboxylate metabolism - Sphingomonas lutea
KEGG pathway slut00630
Organism: Sphingomonas lutea (Prokaryotes > Bacteria > Alphaproteobacteria > Sphingomonas)
Projected from a reference pathway through KEGG orthologs, so not all of it need apply to this organism.
Only part of this genome's gene assignments is listed here.
Class: Metabolism > Carbohydrate metabolism

[Glyoxylate cycle (module M00012, complete in this genome)]
Step 1: Acetyl-CoA + Oxaloacetate <=> Citrate. Citrate + CoA <=> Acetyl-CoA + H2O + Oxaloacetate (R00351, EC 2.3.3.1). Catalysed by citrate synthase: H9L13_08700.
Step 2: Citrate <=> cis-Aconitate. Citrate <=> cis-Aconitate + H2O (R01325, EC 4.2.1.3). Catalysed by aconitate hydratase A / 2-methylisocitrate dehydratase: acnA (H9L13_02290).
Step 3: cis-Aconitate <=> Isocitrate. Isocitrate <=> cis-Aconitate + H2O (R01900, EC 4.2.1.3). Catalysed by aconitate hydratase A / 2-methylisocitrate dehydratase: acnA.
Step 4: Isocitrate => Glyoxylate. Isocitrate <=> Succinate + Glyoxylate (R00479, EC 4.1.3.1). Catalysed by isocitrate/methylisocitrate lyase: aceA (H9L13_01665).
Step 5: Acetyl-CoA + Glyoxylate <=> (S)-Malate. (S)-Malate + CoA <=> Acetyl-CoA + H2O + Glyoxylate (R00472, EC 2.3.3.9). Catalysed by malate synthase: aceB (H9L13_01675).
Step 6: (S)-Malate <=> Oxaloacetate. (S)-Malate + NAD+ <=> Oxaloacetate + NADH + H+ (R00342, EC 1.1.1.37). Catalysed by malate dehydrogenase: mdh (H9L13_11875).

[Propanoyl-CoA metabolism, propanoyl-CoA => succinyl-CoA (module M00741, partly present)]
Step 1: Propanoyl-CoA => (S)-Methylmalonyl-CoA. ATP + Propanoyl-CoA + HCO3- <=> ADP + Orthophosphate + (S)-Methylmalonyl-CoA (R01859, EC 6.4.1.3). Catalysed by propionyl-CoA carboxylase beta subunit: H9L13_04535.
Step 2: (S)-Methylmalonyl-CoA => (R)-Methylmalonyl-CoA. (R)-Methylmalonyl-CoA <=> (S)-Methylmalonyl-CoA (R02765, EC 5.1.99.1). Catalysed by methylmalonyl-CoA/ethylmalonyl-CoA epimerase: mce (H9L13_04545).
Step 3: (R)-Methylmalonyl-CoA <=> Succinyl-CoA (R00833, EC 5.4.99.2). Catalysed by methylmalonyl-CoA mutase: scpA (H9L13_04550).

[Further reactions]
  Acetyl-CoA => Acetoacetyl-CoA. 2 Acetyl-CoA <=> CoA + Acetoacetyl-CoA (R00238, EC 2.3.1.9). Catalysed by acetyl-CoA C-acetyltransferase: H9L13_05480.
  Acetoacetyl-CoA => (R)-3-Hydroxybutanoyl-CoA. (R)-3-Hydroxybutanoyl-CoA + NADP+ <=> Acetoacetyl-CoA + NADPH + H+ (R01977, EC 1.1.1.36). Catalysed by acetoacetyl-CoA reductase: phbB (H9L13_00205).
  (2S)-Ethylmalonyl-CoA <=> (2R)-Ethylmalonyl-CoA (R09979, EC 5.1.99.1). Catalysed by methylmalonyl-CoA/ethylmalonyl-CoA epimerase: mce.
  2-Phosphoglycolate => Glycolate. 2-Phosphoglycolate + H2O <=> Glycolate + Orthophosphate (R01334, EC 3.1.3.18). Catalysed by phosphoglycolate phosphatase: H9L13_12430.
  Glycine => L-Serine. 5,10-Methylenetetrahydrofolate + Glycine + H2O <=> Tetrahydrofolate + L-Serine (R00945, EC 2.1.2.1). Catalysed by glycine hydroxymethyltransferase: H9L13_09140.
  Glycine => Ammonia. Glycine + Tetrahydrofolate + NAD+ <=> 5,10-Methylenetetrahydrofolate + Ammonia + CO2 + NADH + H+ (R01221, EC 1.4.1.27). Catalysed by glycine cleavage system P protein (glycine dehydrogenase) subunit 1: gcvPA (H9L13_06365); glycine cleavage system P protein (glycine dehydrogenase) subunit 2: gcvPB (H9L13_06370); dihydrolipoyl dehydrogenase: lpdA (H9L13_11670), lpdA (H9L13_11820); glycine cleavage system T protein (aminomethyltransferase): gcvT (H9L13_06350); glycine cleavage system H protein: gcvH (H9L13_06355).
  L-Glutamate => L-Glutamine. ATP + L-Glutamate + Ammonia <=> ADP + Orthophosphate + L-Glutamine (R00253, EC 6.3.1.2). Catalysed by glutamine synthetase: glnA (H9L13_09915).
  Acetate => Acetyl-CoA. ATP + Acetate + CoA <=> AMP + Diphosphate + Acetyl-CoA (R00235, EC 6.2.1.1). Catalysed by acetyl-CoA synthetase: acs (H9L13_04410).

[Modules complete in this genome]
  Glyoxylate cycle (M00012)
  Glycine cleavage system (M00621)
